Lipoic acid metabolism - Candidatus Comchoanobacter bicostacola
KEGG pathway gbac00785
Organism: Candidatus Comchoanobacter bicostacola (Prokaryotes > Bacteria > other Gammaproteobacteria > Comchoanobacter)
Derived from the reference map by orthology, which does not show that the pathway is active here.
Class: Metabolism > Metabolism of cofactors and vitamins

Pyruvate oxidation, pyruvate => acetyl-CoA (module M00307, complete in this genome):
1) Pyruvate + Thiamin diphosphate => 2-(alpha-Hydroxyethyl)thiamine diphosphate. Pyruvate + Thiamin diphosphate <=> 2-(alpha-Hydroxyethyl)thiamine diphosphate + CO2 (R00014, EC 1.2.4.1). Catalysed by pyruvate dehydrogenase E1 component: aceE (MMH89_01130).
2) 2-(alpha-Hydroxyethyl)thiamine diphosphate + Enzyme N6-(lipoyl)lysine <=> [Dihydrolipoyllysine-residue acetyltransferase] S-acetyldihydrolipoyllysine + Thiamin diphosphate (R03270, EC 1.2.4.1). Catalysed by pyruvate dehydrogenase E1 component: aceE.
3) [Dihydrolipoyllysine-residue acetyltransferase] S-acetyldihydrolipoyllysine => Acetyl-CoA + Enzyme N6-(dihydrolipoyl)lysine. Acetyl-CoA + Enzyme N6-(dihydrolipoyl)lysine <=> CoA + [Dihydrolipoyllysine-residue acetyltransferase] S-acetyldihydrolipoyllysine (R02569, EC 2.3.1.12). Catalysed by pyruvate dehydrogenase E2 component (dihydrolipoyllysine-residue acetyltransferase): MMH89_01135.
  Alternative to steps 1-3: Pyruvate => Acetyl-CoA. Pyruvate + CoA + NAD+ <=> Acetyl-CoA + CO2 + NADH + H+ (R00209, EC 1.2.1.104). Catalysed by pyruvate dehydrogenase E1 component: aceE; dihydrolipoyl dehydrogenase: lpdA (MMH89_01140); pyruvate dehydrogenase E2 component (dihydrolipoyllysine-residue acetyltransferase): MMH89_01135.
4) Enzyme N6-(dihydrolipoyl)lysine <=> Enzyme N6-(lipoyl)lysine. Enzyme N6-(dihydrolipoyl)lysine + NAD+ <=> Enzyme N6-(lipoyl)lysine + NADH + H+ (R07618, EC 1.8.1.4). Catalysed by dihydrolipoyl dehydrogenase: lpdA.

Lipoic acid biosynthesis, plants and bacteria, octanoyl-ACP => dihydrolipoyl-E2/H (module M00881, complete in this genome):
1) Octanoyl-[acp] => [Lipoyl-carrier protein E2]-N6-octanoyl-L-lysine. Octanoyl-[acp] + Lipoyl-carrier protein E2 <=> [Lipoyl-carrier protein E2]-N6-octanoyl-L-lysine + Acyl-carrier protein (R12427, EC 2.3.1.181). Catalysed by lipoyl(octanoyl) transferase: lipB (MMH89_01405).
2) [Lipoyl-carrier protein E2]-N6-octanoyl-L-lysine => Enzyme N6-(dihydrolipoyl)lysine. [Lipoyl-carrier protein E2]-N6-octanoyl-L-lysine + [Fe-S] cluster scaffold protein carrying a [4Fe-4S]2+ cluster + 2 S-Adenosyl-L-methionine + 2 Reduced [2Fe-2S] ferredoxin + 8 H+ <=> Enzyme N6-(dihydrolipoyl)lysine + [Fe-S] cluster scaffold protein + 2 Hydrogen sulfide + 4 Fe2+ + 2 L-Methionine + 2 5'-Deoxyadenosine + 2 Oxidized [2Fe-2S] ferredoxin (R12423, EC 2.8.1.8). Catalysed by lipoyl synthase: lipA (MMH89_01400).
3) From the substrate of step 1: Octanoyl-[acp] => [Glycine cleavage system H]-N6-octanoyl-L-lysine. Octanoyl-[acp] + Glycine cleavage system H <=> [Glycine cleavage system H]-N6-octanoyl-L-lysine + Acyl-carrier protein (R12428, EC 2.3.1.181). Catalysed by lipoyl(octanoyl) transferase: lipB.
4) [Glycine cleavage system H]-N6-octanoyl-L-lysine => Dihydrolipoylprotein. [Glycine cleavage system H]-N6-octanoyl-L-lysine + [Fe-S] cluster scaffold protein carrying a [4Fe-4S]2+ cluster + 2 S-Adenosyl-L-methionine + 2 Reduced [2Fe-2S] ferredoxin + 8 H+ <=> Dihydrolipoylprotein + [Fe-S] cluster scaffold protein + 2 Hydrogen sulfide + 4 Fe2+ + 2 L-Methionine + 2 5'-Deoxyadenosine + 2 Oxidized [2Fe-2S] ferredoxin (R12424, EC 2.8.1.8). Catalysed by lipoyl synthase: lipA.

Further reactions:
  Dihydrolipoylprotein <=> Lipoylprotein. Dihydrolipoylprotein + NAD+ <=> Lipoylprotein + NADH + H+ (R03815, EC 1.8.1.4). Catalysed by dihydrolipoyl dehydrogenase: lpdA.
  2-Oxoglutarate + Thiamin diphosphate => 3-Carboxy-1-hydroxypropyl-ThPP. 2-Oxoglutarate + Thiamin diphosphate <=> 3-Carboxy-1-hydroxypropyl-ThPP + CO2 (R00621, EC 1.2.4.2). Catalysed by 2-oxoglutarate dehydrogenase E1 component: MMH89_01785.
  3-Carboxy-1-hydroxypropyl-ThPP + Enzyme N6-(lipoyl)lysine <=> [Dihydrolipoyllysine-residue succinyltransferase] S-succinyldihydrolipoyllysine + Thiamin diphosphate (R03316, EC 1.2.4.2). Catalysed by 2-oxoglutarate dehydrogenase E1 component: MMH89_01785.
  [Dihydrolipoyllysine-residue succinyltransferase] S-glutaryldihydrolipoyllysine => Enzyme N6-(dihydrolipoyl)lysine + Glutaryl-CoA. Glutaryl-CoA + Enzyme N6-(dihydrolipoyl)lysine <=> CoA + [Dihydrolipoyllysine-residue succinyltransferase] S-glutaryldihydrolipoyllysine (R02571, EC 2.3.1.61). Catalysed by 2-oxoglutarate dehydrogenase E2 component (dihydrolipoamide succinyltransferase): odhB (MMH89_01790).
  [Dihydrolipoyllysine-residue succinyltransferase] S-succinyldihydrolipoyllysine => Succinyl-CoA + Enzyme N6-(dihydrolipoyl)lysine. Succinyl-CoA + Enzyme N6-(dihydrolipoyl)lysine <=> CoA + [Dihydrolipoyllysine-residue succinyltransferase] S-succinyldihydrolipoyllysine (R02570, EC 2.3.1.61). Catalysed by 2-oxoglutarate dehydrogenase E2 component (dihydrolipoamide succinyltransferase): odhB.

Modules complete in this genome:
  Pyruvate oxidation, pyruvate => acetyl-CoA (M00307)
  Lipoic acid biosynthesis, plants and bacteria, octanoyl-ACP => dihydrolipoyl-E2/H (M00881)
